glucosinolate biosynthesis from tryptophan

Organism: Zea mays Ki3
Source: MaizeGDB_E2P2_Ki3 E2P2 pathway table (computationally predicted pathway/genome database)

Identifier: PWY-601
Synonyms: indolylmethyl glucosinolate biosynthesis
Pathway class: Glucosinolate Biosynthesis
Evidence in the reference record: experimental
References: PMID 12049923, 12464638, 10681464, 10922360, 12970475, 19483696, 20303821

Summary (from the reference record of this pathway):
Glucosinolates are secondary metabolites in the order of Capparales that includes families such as Brassicaceae. Glucosinolates are stored in the vacuole and come into contact with the enzyme myrosinase upon breakage of the cell. Myrosinase de-glucosylates the glucosinolates which causes them to re-arrange into nitriles, isothiocyanates and thiocyanates. The precise product that is formed depends on the glucosinolate and whether an epithiospecifier protein is present. The breakdown products give the typical sharp taste and odor to many of the members of brassicaceae that are used as spices such as raddish and mustard. Arabidopsis has been shown to accumulate at least 23 different glucosinolates; they accumulate in both seeds and leaves. Glucosinolates are grouped into aliphatic, aromatic, and indolic glucosinolates, depending on whether they are derived from methionine, phenylalanine and tyrosine, or tryptophan. For an excellent review, see [PMID 12049923]. Indolylmethyl glucosinolates are found mainly in leaves. The conversion of aldoxime to thiohydroximate in glucosinolate biosynthesis involves the incorporation of reduced sulfur. Cysteine was previously suggested to be the sulfur-donor. Recent evidence indicates, however, glutathione is more likely to be the sulfur-donating molecule [PMID 19483696].

Reactions in order:
1. L-tryptophan + dioxygen + NADPH => N-hydroxy-L-tryptophan + NADP+ + H2O (RXN-12061)
   no enzyme is linked to this step in the database
2. N-hydroxy-L-tryptophan + dioxygen + NADPH + H+ => N,N-dihydroxy-L-tryptophan + NADP+ + H2O (RXN-12062)
   no enzyme is linked to this step in the database
3. H+ + N,N-dihydroxy-L-tryptophan => (E)-indol-3-ylacetaldoxime + CO2 + H2O (RXN-12063; spontaneous)
4. (E)-indol-3-ylacetaldoxime + a reduced [NADPH-hemoprotein reductase] + dioxygen => 1-aci-nitro-2-(1H-indol-3-yl)ethane + an oxidized [NADPH-hemoprotein reductase] + H2O (RXN-11413)
   no enzyme is linked to this step in the database
5. 1-aci-nitro-2-(1H-indol-3-yl)ethane + glutathione => (E)-1-(glutathione-S-yl)-2-(1H-indol-3-yl)-acetohydroximate + H2O (RXN-11421; spontaneous)
6. (E)-1-(glutathione-S-yl)-2-(1H-indol-3-yl)-acetohydroximate + H2O => (E)-1-(glycylcystein-S-yl)-2-(1H-indol-3-yl)-acetohydroximate + L-glutamate (EC 3.4.19; RXN-11429)
   enzyme: enzyme, encoded by Zm00029ab010050, Zm00029ab054940, Zm00029ab102620, Zm00029ab214030, Zm00029ab224680
7. (E)-1-(glycylcystein-S-yl)-2-(1H-indol-3-yl)-acetohydroximate + H2O => H+ + (E)-2-(1H-indol-3-yl)-1-thioacetohydroximate + L-seryl-glycine (EC 4.4.1; RXN-11437)
   no enzyme is linked to this step in the database
8. UDP-α-D-glucose + (E)-2-(1H-indol-3-yl)-1-thioacetohydroximate => indolylmethyl-desulfoglucosinolate + UDP (EC 2.4.1.195; RXN-1442)
   no enzyme is linked to this step in the database
9. indolylmethyl-desulfoglucosinolate + 3'-phosphoadenylyl-sulfate => adenosine 3',5'-bisphosphate + H+ + glucobrassicin (EC 2.8.2.24; RXN-1443)
   enzyme: aromatic desulfoglucosinolate sulfotransferase, encoded by Zm00029ab054680
10. glucobrassicin + dioxygen + NADPH + H+ => 4-hydroxyglucobrassicin + NADP+ + H2O (EC 1.14.13; RXN-2162)
   no enzyme is linked to this step in the database
11. S-adenosyl-L-methionine + 4-hydroxyglucobrassicin => 4-methyoxyglucobrassicin + S-adenosyl-L-homocysteine + H+ (EC 2.1.1; RXN-2163)
   no enzyme is linked to this step in the database
12. glucobrassicin + dioxygen + NADPH + H+ => 1-hydroxy-glucobrassicin + NADP+ + H2O (EC 1.14.13; RXN-18166)
   no enzyme is linked to this step in the database
   follows step 9
13. S-adenosyl-L-methionine + 1-hydroxy-glucobrassicin => neoglucobrassicin + S-adenosyl-L-homocysteine + H+ (EC 2.1.1; RXN-2161)
   no enzyme is linked to this step in the database

Genes (6): Zm00029ab010050, Zm00029ab054940, Zm00029ab102620, Zm00029ab214030, Zm00029ab224680, Zm00029ab054680
